Agmatine biosynthesis in Dyella dinghuensis

Class: Amine and polyamine biosynthesis. Proteins placed by automatic annotation (unreviewed entries).

Sub-pathway: agmatine from L-arginine
Step 1 of 1: arginine decarboxylase (EC 4.1.1.19). Genes: speA (EKH79_14180, A0A3S0QVL0)
  L-arginine + H(+) = agmatine + CO2 [RHEA:17641]
